Organism: Selaginella moellendorffii
Source: MapMan bin assignment (PLAZA 5.0)

Genes assigned to this bin (18):
SMO364G0291, SMO169G0312, SMO115G0132, SMO340G0138, SMO329G0064, SMO117G0024, SMO115G0292, SMO115G0020, SMO115G0180, SMO240G0034, SMO254G0020, SMO358G0390, SMO347G0050, SMO265G0004, SMO196G0093, SMO143G0156, SMO271G0020, SMO114G0074

MapMan bin: RNA biosynthesis > transcriptional regulation > transcription factor (MADS/AGL)
Identifier: 15.5.14
Parent bin: RNA biosynthesis > transcriptional regulation
